NAD(+) biosynthesis in Wickerhamiella sorbophila

Class: Cofactor biosynthesis. Proteins placed by automatic annotation (unreviewed entries).

Sub-pathway: nicotinate D-ribonucleotide from nicotinate
Step 1 of 1: nicotinate phosphoribosyltransferase (EC 6.3.4.21). Genes: B9G98_01386 (A0A2T0FFJ4)
  5-phospho-alpha-D-ribose 1-diphosphate + nicotinate + ATP + H2O = nicotinate beta-D-ribonucleotide + ADP + phosphate + diphosphate [RHEA:36163]

Sub-pathway: quinolinate from L-kynurenine
Step 1 of 3: kynurenine 3-monooxygenase (EC 1.14.13.9). Genes: BNA4 (B9G98_02299, A0A2T0FIA8)
  L-kynurenine + NADPH + O2 + H(+) = 3-hydroxy-L-kynurenine + NADP(+) + H2O [RHEA:20545]
Step 2 of 3: kynureninase (EC 3.7.1.3). Genes: BNA5 (B9G98_00114, A0A2T0FBV7)
  L-kynurenine + H2O = anthranilate + L-alanine + H(+) [RHEA:16813]
  3-hydroxy-L-kynurenine + H2O = 3-hydroxyanthranilate + L-alanine + H(+) [RHEA:25143]
Step 3 of 3: 3-hydroxyanthranilate 3,4-dioxygenase (EC 1.13.11.6). Genes: BNA1 (B9G98_02846, A0A2T0FJR4)
  3-hydroxyanthranilate + O2 = (2Z,4Z)-2-amino-3-carboxymuconate 6-semialdehyde [RHEA:17953]

Sub-pathway: nicotinate D-ribonucleotide from quinolinate
Step 1 of 1: nicotinate-nucleotide diphosphorylase (carboxylating) (EC 2.4.2.19). Genes: B9G98_00661 (A0A2T0FDI8)
  nicotinate beta-D-ribonucleotide + CO2 + diphosphate = quinolinate + 5-phospho-alpha-D-ribose 1-diphosphate + 2 H(+) [RHEA:12733]

Sub-pathway: deamido-NAD(+) from nicotinate D-ribonucleotide
Step 1 of 1: nicotinate-nucleotide adenylyltransferase (EC 2.7.7.18); nicotinamide-nucleotide adenylyltransferase (EC 2.7.7.1). Genes: B9G98_02209 (A0A2T0FI15)
  nicotinate beta-D-ribonucleotide + ATP + H(+) = deamido-NAD(+) + diphosphate [RHEA:22860]
  beta-nicotinamide D-ribonucleotide + ATP + H(+) = diphosphate + NAD(+) [RHEA:21360]

Sub-pathway: NAD(+) from deamido-NAD(+) (L-Gln route)
Step 1 of 1: NAD(+) synthase (glutamine-hydrolyzing) (EC 6.3.5.1). Genes: B9G98_03568 (A0A2T0FLT3)
  deamido-NAD(+) + L-glutamine + ATP + H2O = L-glutamate + AMP + diphosphate + NAD(+) + H(+) [RHEA:24384]
